One carbon pool by folate - Candidatus Planktophila dulcis
KEGG pathway plak00670
Organism: Candidatus Planktophila dulcis (Prokaryotes > Bacteria > Actinomycetota > Planktophila)
Derived from the reference map by orthology, which does not show that the pathway is active here.
Class: Metabolism > Metabolism of cofactors and vitamins

C1-unit interconversion, prokaryotes (module M00140, partly present)
1) Tetrahydrofolate <=> 5,10-Methylenetetrahydrofolate. 5,10-Methylenetetrahydrofolate + Glycine + H2O <=> Tetrahydrofolate + L-Serine (R00945, EC 2.1.2.1). Catalysed by glycine hydroxymethyltransferase: A1s21155_01235, A1s21155_04890.
2) 5,10-Methylenetetrahydrofolate <=> 5,10-Methenyltetrahydrofolate. 5,10-Methylenetetrahydrofolate + NADP+ <=> 5,10-Methenyltetrahydrofolate + NADPH (R01220, EC 1.5.1.5). Catalysed by methylenetetrahydrofolate dehydrogenase (NADP+) / methenyltetrahydrofolate cyclohydrolase: A1s21155_05350.
3) 5,10-Methenyltetrahydrofolate <=> 10-Formyltetrahydrofolate. 5,10-Methenyltetrahydrofolate + H2O <=> 10-Formyltetrahydrofolate + H+ (R01655, EC 3.5.4.9). Catalysed by methylenetetrahydrofolate dehydrogenase (NADP+) / methenyltetrahydrofolate cyclohydrolase: A1s21155_05350.
4) 10-Formyltetrahydrofolate <=> Tetrahydrofolate. Reaction R00943. No gene is listed for this step.

Methionine degradation (module M00035, partly present)
1) L-Methionine => S-Adenosyl-L-methionine. Orthophosphate + Diphosphate + S-Adenosyl-L-methionine <=> ATP + L-Methionine + H2O (R00177, EC 2.5.1.6). Catalysed by S-adenosylmethionine synthetase: A1s21155_03535.
2) S-Adenosyl-L-methionine => S-Adenosyl-L-homocysteine. Reaction R04858. No gene is listed for this step.
3) S-Adenosyl-L-homocysteine => L-Homocysteine. S-Adenosyl-L-homocysteine + H2O <=> Adenosine + L-Homocysteine (R00192, EC 3.13.2.1). Catalysed by adenosylhomocysteinase: A1s21155_05030.
4) L-Serine + L-Homocysteine => L-Cystathionine. Reaction R01290. No gene is listed for this step.

Further reactions
  Betaine aldehyde => Betaine. Betaine aldehyde + NAD+ + H2O <=> Betaine + NADH + 2 H+ (R02565, EC 1.2.1.8). Catalysed by betaine-aldehyde dehydrogenase: A1s21155_04570.
  Betaine aldehyde => Betaine. Betaine aldehyde + NADP+ + H2O <=> Betaine + NADPH + 2 H+ (R02566, EC 1.2.1.8). Catalysed by betaine-aldehyde dehydrogenase: A1s21155_04570.
  5-Methyltetrahydrofolate <=> Tetrahydrofolate. 5-Methyltetrahydrofolate + L-Homocysteine <=> Tetrahydrofolate + L-Methionine (R00946, EC 2.1.1.13). Catalysed by 5-methyltetrahydrofolate--homocysteine methyltransferase: A1s21155_03405.
  Tetrahydrofolate <=> 5,10-Methylenetetrahydrofolate. [Protein]-S8-aminomethyldihydrolipoyllysine + Tetrahydrofolate <=> Dihydrolipoylprotein + 5,10-Methylenetetrahydrofolate + Ammonia (R04125, EC 2.1.2.10). Catalysed by glycine cleavage system T protein (aminomethyltransferase): A1s21155_03980.
  5,10-Methylenetetrahydrofolate <=> Tetrahydrofolate. 5,10-Methylenetetrahydrofolate + dUMP + NADPH + H+ <=> Tetrahydrofolate + dTMP + NADP+ (R06613, EC 2.1.1.148). Catalysed by thymidylate synthase (FAD): A1s21155_04455.
  5,10-Methylenetetrahydrofolate => 5-Methyltetrahydrofolate. 5-Methyltetrahydrofolate + NAD+ <=> 5,10-Methylenetetrahydrofolate + NADH + H+ (R07168, EC 1.5.1.54). Catalysed by methylenetetrahydrofolate reductase (NADH): A1s21155_02665.
  5,10-Methenyltetrahydrofolate => Folinic acid. Folinic acid <=> 5,10-Methenyltetrahydrofolate + H2O (R02300, EC 2.1.2.10). Catalysed by glycine cleavage system T protein (aminomethyltransferase): A1s21155_03980.
  Folinic acid => 5,10-Methenyltetrahydrofolate. ATP + Folinic acid + H+ <=> ADP + Orthophosphate + 5,10-Methenyltetrahydrofolate (R02301, EC 6.3.3.2). Catalysed by 5-formyltetrahydrofolate cyclo-ligase: A1s21155_00585.
  5,10-Methenyltetrahydrofolate => Tetrahydrofolate. 5'-Phosphoribosylglycinamide + 5,10-Methenyltetrahydrofolate + H2O <=> 5'-Phosphoribosyl-N-formylglycinamide + Tetrahydrofolate (R04326, EC 2.1.2.2). Catalysed by phosphoribosylglycinamide formyltransferase 1: A1s21155_05360.
  10-Formyltetrahydrofolate => Tetrahydrofolate. 10-Formyltetrahydrofolate + H2O <=> Formate + Tetrahydrofolate (R00944, EC 3.5.1.10). Catalysed by formyltetrahydrofolate deformylase: A1s21155_00555.
  10-Formyltetrahydrofolate <=> Tetrahydrofolate. 10-Formyltetrahydrofolate + 5'-Phosphoribosylglycinamide <=> Tetrahydrofolate + 5'-Phosphoribosyl-N-formylglycinamide (R04325, EC 2.1.2.2). Catalysed by phosphoribosylglycinamide formyltransferase 1: A1s21155_05360.
  10-Formyltetrahydrofolate <=> Tetrahydrofolate. 10-Formyltetrahydrofolate + 1-(5'-Phosphoribosyl)-5-amino-4-imidazolecarboxamide <=> Tetrahydrofolate + 1-(5'-Phosphoribosyl)-5-formamido-4-imidazolecarboxamide (R04560, EC 2.1.2.3). Catalysed by phosphoribosylaminoimidazolecarboxamide formyltransferase / IMP cyclohydrolase: A1s21155_05355.

Other genes on the map
  A1s21155_03350: glycine dehydrogenase [K00281; EC 1.4.4.2]
  A1s21155_03990: dihydrolipoamide dehydrogenase [K00382; EC 1.8.1.4]
  A1s21155_03325: glycine cleavage system H protein [K02437]

Modules complete in this genome
  Glycine cleavage system (M00621)
